MapMan bin: Vesicle trafficking > post-Golgi trafficking > vesicle tethering > HOPS/CORVET tethering complexes > HOPS-specific component VPS39
Species: Actinidia chinensis
Database: MapMan bin assignment (PLAZA 5.0)
Identifier: 22.3.4.9.5
Parent bin: Vesicle trafficking > post-Golgi trafficking > vesicle tethering > HOPS/CORVET tethering complexes

Genes assigned to this bin (2):
- Actinidia12124
- Actinidia36560
